A KEGG organism pathway
Organism: Bos mutus (wild yak) (Eukaryotes > Animals > Mammals > Artiodactyla)
Derived from the reference map by orthology, which does not show that the pathway is active here.

Interactions and regulation (reference wiring, genes placed by orthology)
  Estradiol-17beta binds ESR1/ESR2.
  Estradiol-17beta activates GPER1.
  GPER1 activates 102266153 [GNAS]/102286123 [GNAS].
  102266153 [GNAS]/102286123 [GNAS] activates SRC and ADCY1 group (ADCY1, ADCY2, ADCY3, ADCY4, ADCY5, ADCY6, ADCY7, ADCY8, ADCY9).
  SRC activates MMP2/MMP9.
  MMP2/MMP9 activates HBEGF.
  HBEGF activates HBEGF.
  HBEGF activates EGFR.
  EGFR activates SHC1 group (SHC1, SHC2, SHC3, SHC4) and PIK3CD group (PIK3CD, PIK3CA, PIK3CB, PIK3R1, PIK3R3, PIK3R2).
  SHC1 group activates GRB2.
  GRB2 activates SOS2/SOS1.
  SOS2/SOS1 activates HRAS group (HRAS, KRAS, NRAS, 102278591 [HRAS]).
  HRAS group activates RAF1.
  RAF1 activates MAP2K1/MAP2K2.
  MAP2K1/MAP2K2 activates MAPK3/MAPK1.
  MAPK3/MAPK1 activates ESR1/ESR2 and CREB1 group (CREB1, ATF2, ATF4, CREB3L2, CREB3L1, CREB3L3, CREB3, CREB3L4, CREB5, ATF6B) by phosphorylation.
  ESR1/ESR2 binds FOS/JUN/SP1.
  PIK3CD group indirectly activates AKT3/AKT2/AKT1.
  ADCY1 group activates 3',5'-Cyclic AMP.
  3',5'-Cyclic AMP activates PRKACB/PRKACA.
  PRKACB/PRKACA inhibits RAF1.
  The complex of NCOA1/NCOA2/NCOA3 + ESR1/ESR2 induces expression of BCL2, EBAG9, KRT18 group (KRT18, KRT39, KRT10, KRT25, KRT17, KRT32, KRT35, KRT36, KRT13, KRT15, KRT38, KRT19, KRT24, KRT14, KRT9, KRT16, KRT40, KRT23, KRT20, KRT12, KRT28, KRT27, KRT26, 102267435 [KRT1], 102267716 [KRT1], 102267994 [KRT1], 102268264 [KRT1], 102268277 [KRT1], 102271459 [KRT1]), CTSD, PGR/102288056 [PGR] and GREB1.
  The complex of NCOA1/NCOA2/NCOA3 + ESR1/ESR2 induces expression of PGR/102288056 [PGR], TGFA and RARA.
  POMC activates OPRM1.
  OPRM1 activates GNAI1 group (GNAI1, GNAI2, GNAI3, GNAO1).
  GNAI1 group activates KCNJ3 group (KCNJ3, KCNJ6, KCNJ9, KCNJ5).
  4-Aminobutanoate activates GABBR2/GABBR1/102270226 [GABBR].
  GABBR2/GABBR1/102270226 [GABBR] activates GNAI1 group.
  GRM1 activates GNAQ.
  GNAQ activates PLCB4 group (PLCB4, PLCB1, PLCB3, PLCB2).
  PLCB4 group activates Diacylglycerol and D-myo-Inositol 1,4,5-trisphosphate.
  D-myo-Inositol 1,4,5-trisphosphate activates ITPR1/ITPR2/ITPR3.
  Diacylglycerol activates PRKCD.
  PRKCD activates ADCY1 group.
  PRKACB/PRKACA inhibits KCNJ3 group.
  PRKACB/PRKACA activates CREB1 group by phosphorylation.
  Calcium cation activates CALM2 group (CALM2, CALML3, CALM1, CALM3, CALML4, CALML6, 102265605 [CALM], 102266295 [CALM], 102271961 [CALM], 102280361 [CALM], 102287375 [CALM]).
  CALM2 group activates NOS3.
  NOS3 activates Nitric oxide.
  Nitric oxide activates CREB1 group.
  Estradiol-17beta activates ESR1/ESR2.
  ESR1/ESR2 activates SRC.
  SRC activates PIK3CD group and HRAS group.
  AKT3/AKT2/AKT1 activates NOS3.

Genes
  PIK3CD (102274461): phosphatidylinositol 4,5-bisphosphate 3-kinase catalytic subunit delta isoform isoform X1 [K00922; EC 2.7.1.153]
  PIK3CA (102274553): phosphatidylinositol 4,5-bisphosphate 3-kinase catalytic subunit alpha isoform [K00922; EC 2.7.1.153]
  PIK3CB (102277548): phosphatidylinositol 4,5-bisphosphate 3-kinase catalytic subunit beta isoform [K00922; EC 2.7.1.153]
  CTSD (102275829): cathepsin D [K01379; EC 3.4.23.5]
  MMP2 (102269336): matrix metallopeptidase 2 [K01398; EC 3.4.24.24]
  MMP9 (102273141): matrix metalloproteinase-9 [K01403; EC 3.4.24.35]
  BCL2 (102268592): apoptosis regulator Bcl-2 isoform X1 [K02161]
  102265605: calmodulin-alpha [K02183]
  102266295: calmodulin [K02183]
  CALM2 (102268061): calmodulin-2 isoform X2 [K02183]
  CALML3 (102269657): calmodulin-like protein 3 [K02183]
  102271961: calmodulin-2/4-like [K02183]
  102280361: calmodulin-alpha [K02183]
  CALM1 (102281667): calmodulin-1 isoform X1 [K02183]
  CALM3 (102282476): calmodulin-3 [K02183]
  CALML4 (102284406): calmodulin-like protein 4 [K02183]
  CALML6 (102285968): LOW QUALITY PROTEIN: calmodulin-like protein 6 [K02183]
  102287375: calmodulin [K02183]
  PIK3R1 (102266922): phosphatidylinositol 3-kinase regulatory subunit alpha isoform X1 [K02649]
  PIK3R3 (102280296): phosphatidylinositol 3-kinase regulatory subunit gamma isoform X1 [K02649]
  PIK3R2 (102286868): phosphatidylinositol 3-kinase regulatory subunit beta [K02649]
  HRAS (102277011): GTPase HRas isoform X1 [K02833]
  102278591: GTPase HRas [K02833]
  SOS2 (102277585): son of sevenless homolog 2 [K03099]
  SOS1 (102286943): son of sevenless homolog 1 isoform X1 [K03099]
  HSPA6 (102273821): heat shock 70 kDa protein 6 [K03283]
  HSPA8 (102273898): heat shock cognate 71 kDa protein [K03283]
  102278697: heat shock 70 kDa protein 1B [K03283]
  102278977: heat shock 70 kDa protein 1B [K03283]
  HSPA1L (102285944): heat shock 70 kDa protein 1-like isoform X2 [K03283]
  HSP90AA1 (102268088): heat shock protein HSP 90-alpha [K04079]
  HSP90AB1 (102277130): heat shock protein HSP 90-beta [K04079]
  102284756: heat shock protein HSP 90-alpha-like [K04079]
  OPRM1 (102287401): mu-type opioid receptor [K04215]
  GPER1 (106701585): G protein-coupled estrogen receptor 1 [K04246]
  PRKACB (102269124): cAMP-dependent protein kinase catalytic subunit beta isoform X1 [K04345; EC 2.7.11.11]
  PRKACA (102281757): LOW QUALITY PROTEIN: cAMP-dependent protein kinase catalytic subunit alpha [K04345; EC 2.7.11.11]
  EGFR (102269868): epidermal growth factor receptor isoform X1 [K04361; EC 2.7.10.1]
  GRB2 (102286241): growth factor receptor-bound protein 2 [K04364]
  RAF1 (102288216): RAF proto-oncogene serine/threonine-protein kinase isoform X1 [K04366; EC 2.7.11.1]
  MAP2K1 (102280670): dual specificity mitogen-activated protein kinase kinase 1 isoform X1 [K04368; EC 2.7.12.2]
  MAP2K2 (102271710): dual specificity mitogen-activated protein kinase kinase 2 isoform X2 [K04369; EC 2.7.12.2]
  MAPK3 (102272368): mitogen-activated protein kinase 3 [K04371; EC 2.7.11.24]
  MAPK1 (102284931): mitogen-activated protein kinase 1 [K04371; EC 2.7.11.24]
  ATF4 (102267423): cyclic AMP-dependent transcription factor ATF-4 [K04374]
  FOS (102275053): protein c-Fos [K04379]
  JUN (102267895): transcription factor Jun [K04448]
  ATF2 (102283891): cyclic AMP-dependent transcription factor ATF-2 isoform X1 [K04450]
  AKT3 (102265427): RAC-gamma serine/threonine-protein kinase isoform X1 [K04456; EC 2.7.11.1]
  AKT2 (102275199): AKT serine/threonine kinase 2 [K04456; EC 2.7.11.1]
  AKT1 (102283212): RAC-alpha serine/threonine-protein kinase [K04456; EC 2.7.11.1]
  GNAO1 (102280695): G protein subunit alpha o1 [K04534]
  GRM1 (102280395): metabotropic glutamate receptor 1 isoform X1 [K04603]
  GABBR2 (102266885): gamma-aminobutyric acid type B receptor subunit 2 [K04615]
  GABBR1 (102269438): gamma-aminobutyric acid type B receptor subunit 1 [K04615]
  102270226: gamma-aminobutyric acid type B receptor subunit 2 [K04615]
  GNAI1 (102273920): G protein subunit alpha i1 [K04630]
  GNAI2 (102274651): G protein subunit alpha i2 [K04630]
  GNAI3 (102285228): G protein subunit alpha i3 [K04630]
  102266153: guanine nucleotide-binding protein G(s) subunit alpha isoforms XLas [K04632]
  102286123: neuroendocrine secretory protein 55 [K04632]
  GNAQ (102287414): G protein subunit alpha q [K04634]
  SP1 (102282294): Sp1 transcription factor [K04684]
  ITPR1 (102269088): inositol 1,4,5-trisphosphate-gated calcium channel ITPR1 isoform X1 [K04958]
  ITPR2 (102269013): inositol 1,4,5-trisphosphate-gated calcium channel ITPR2 isoform X1 [K04959]
  ITPR3 (102271039): inositol 1,4,5-trisphosphate-gated calcium channel ITPR3 [K04960]
  KCNJ3 (102269266): potassium voltage-gated channel subfamily J member 3 [K04997]
  KCNJ5 (102266376): potassium voltage-gated channel subfamily J member 5 [K04999]
  KCNJ6 (102274100): potassium voltage-gated channel subfamily J member 6 [K05000]
  KCNJ9 (102271283): potassium voltage-gated channel subfamily J member 9 [K05002]
  POMC (102283767): proopiomelanocortin [K05228]
  SRC (102284506): proto-oncogene tyrosine-protein kinase Src [K05704; EC 2.7.10.2]
  PLCB4 (102264989): 1-phosphatidylinositol 4,5-bisphosphate phosphodiesterase beta-4 isoform X1 [K05858; EC 3.1.4.11]
  PLCB1 (102273347): 1-phosphatidylinositol 4,5-bisphosphate phosphodiesterase beta-1 isoform X1 [K05858; EC 3.1.4.11]
  PLCB3 (102276260): 1-phosphatidylinositol 4,5-bisphosphate phosphodiesterase beta-3 isoform X1 [K05858; EC 3.1.4.11]
  PLCB2 (102278948): LOW QUALITY PROTEIN: 1-phosphatidylinositol 4,5-bisphosphate phosphodiesterase beta-2 [K05858; EC 3.1.4.11]
  CREB1 (102281756): cyclic AMP-responsive element-binding protein 1 isoform X1 [K05870]
  PRKCD (102273901): protein kinase C delta type isoform X1 [K06068; EC 2.7.11.13]
  SHC1 (102265814): SHC-transforming protein 1 isoform X3 [K06279]
  KRT18 (102264502): keratin 18 [K07604]
  KRT39 (102266190): keratin 39 [K07604]
  KRT10 (102266472): keratin 10 [K07604]
  KRT25 (102266759): keratin, type I cytoskeletal 25 [K07604]
  102267435: keratin, type I microfibrillar, 47.6 kDa-like [K07604]
  102267716: keratin, type I microfibrillar 48 kDa, component 8C-1-like [K07604]
  102267994: keratin, type I microfibrillar 48 kDa, component 8C-1-like [K07604]
  102268264: keratin, type I cytoskeletal 42 [K07604]
  102268277: keratin, type I microfibrillar 48 kDa, component 8C-1 [K07604]
  KRT17 (102268548): keratin, type I cytoskeletal 17 [K07604]
  KRT32 (102268562): keratin 32 [K07604]
  KRT35 (102268832): keratin 35 [K07604]
  KRT36 (102269109): keratin 36 [K07604]
  KRT13 (102269388): keratin, type I cytoskeletal 13 [K07604]
  KRT15 (102269853): keratin, type I cytoskeletal 15 [K07604]
  102271459: keratin, type I cuticular Ha8 [K07604]
  KRT38 (102271741): keratin 38 [K07604]
  KRT19 (102272028): keratin 19 [K07604]
  KRT24 (102278527): keratin 24 [K07604]
  KRT14 (102281124): keratin, type I cytoskeletal 14 [K07604]
  KRT9 (102281609): keratin 9 [K07604]
  KRT16 (102281884): keratin, type I cytoskeletal 16 [K07604]
  KRT40 (102286583): keratin 40 [K07604]
  KRT23 (102286874): keratin 23 [K07604]
  KRT20 (102287156): keratin 20 [K07604]
  KRT12 (102287442): keratin 12 [K07604]
  KRT28 (102287725): keratin 28 [K07604]
  KRT27 (102288010): keratin 27 [K07604]
  KRT26 (102288295): keratin, type I cytoskeletal 26 [K07604]
  KRAS (102286500): GTPase KRas isoform X1 [K07827]
  NRAS (102269203): GTPase NRas [K07828]
  ADCY1 (102267116): adenylate cyclase type 1 [K08041; EC 4.6.1.1]
  ADCY2 (102274117): adenylate cyclase type 2 [K08042; EC 4.6.1.1]
  ADCY3 (102282732): adenylate cyclase type 3 [K08043; EC 4.6.1.1]
  ADCY4 (102286168): LOW QUALITY PROTEIN: adenylate cyclase type 4 [K08044; EC 4.6.1.1]
  ADCY5 (102276460): adenylate cyclase type 5 [K08045; EC 4.6.1.1]
  ADCY6 (102265325): adenylate cyclase type 6 isoform X1 [K08046; EC 4.6.1.1]
  ADCY7 (102266966): adenylate cyclase type 7 isoform X1 [K08047; EC 4.6.1.1]
  ADCY8 (102272964): adenylate cyclase type 8 isoform X1 [K08048; EC 4.6.1.1]
  ADCY9 (102285642): adenylate cyclase type 9 isoform X1 [K08049; EC 4.6.1.1]
  HBEGF (102283032): proheparin-binding EGF-like growth factor [K08523]
  RARA (102274769): retinoic acid receptor alpha [K08527]
  ESR1 (102266924): estrogen receptor alpha [K08550]
  ESR2 (102275525): estrogen receptor 2 [K08551]
  PGR (102285168): progesterone receptor [K08556]
  102288056: progesterone receptor-like [K08556]
  TGFA (102264981): protransforming growth factor alpha isoform X1 [K08774]
  CREB5 (102275204): cyclic AMP-responsive element-binding protein 5 isoform X1 [K09047]
  CREB3L2 (102264680): cyclic AMP-responsive element-binding protein 3-like protein 2 isoform X2 [K09048]
  CREB3L1 (102268154): cyclic AMP-responsive element-binding protein 3-like protein 1 [K09048]
  CREB3L3 (102271999): cyclic AMP-responsive element-binding protein 3-like protein 3 isoform X1 [K09048]
  CREB3 (102277321): cyclic AMP-responsive element-binding protein 3 [K09048]
  CREB3L4 (102281505): cyclic AMP-responsive element-binding protein 3-like protein 4 isoform X1 [K09048]
  ATF6B (102288212): cyclic AMP-dependent transcription factor ATF-6 beta isoform X4 [K09049]
  NCOA1 (102281335): nuclear receptor coactivator 1 [K09101; EC 2.3.1.48]
  HSP90B1 (102268820): endoplasmin [K09487]
  FKBP5 (102281610): FK506 binding protein 5 [K09571; EC 5.2.1.8]
  FKBP4 (102286524): FK506 binding protein 4 [K09571; EC 5.2.1.8]
  NCOA2 (102267236): nuclear receptor coactivator 2 [K11255]
  NCOA3 (102279527): nuclear receptor coactivator 3 [K11256; EC 2.3.1.48]
  NOS3 (102267556): nitric oxide synthase 3 [K13242; EC 1.14.13.39]
  SHC2 (102281047): SHC-transforming protein 2 [K17447]
  SHC3 (102268950): SHC-transforming protein 3 [K17448]
  SHC4 (102284488): SHC-transforming protein 4 isoform X1 [K17449]
  EBAG9 (102273534): estrogen receptor-binding fragment-associated gene 9 protein [K22455]
  GREB1 (102279299): growth regulating estrogen receptor binding 1 [K27477]

This pathway is Estrogen signaling pathway - Bos mutus (wild yak).
KEGG pathway bom04915
Class: Organismal Systems > Endocrine system

Estrogens are steroid hormones that regulate a plethora of physiological processes in mammals, including reproduction, cardiovascular protection, bone integrity, cellular homeostasis, and behavior. Estrogen mediates its cellular actions through two signaling pathways classified as "nuclear-initiated steroid signaling" and "membrane-initiated steroid signaling". In the "nuclear" pathway, estrogen binds either ERalpha or ERbeta, which in turn translocates to the nucleus, binds DNA at ERE elements and activates the expression of ERE-dependent genes. In "membrane" pathway, Estrogen can exert its actions through a subpopulation of ER at the plasma membrane (mER) or novel G-protein coupled E2 receptors (GPER). Upon activation of these receptors various signaling pathways (i.e. Ca2+, cAMP, protein kinase cascades) are rapidly activated and ultimately influence downstream transcription factors.
